EMBL GEMs Salinimicrobium catena CGMCC 1 6101: Transport, extracellular
Organism: Salinimicrobium catena CGMCC 1 6101
29 reactions and 23 genes.
The model file names no subsystems; reactions are grouped by the subsystem or pathway that their identifiers have in BiGG, VMH, KEGG or MetaCyc, so a group may be only a fragment of its pathway.

1. Acetoacetate transport via proton symport
   Acetoacetate [extracellular space] + H+ [extracellular space] ⇌ Acetoacetate [cytosol] + H+ [cytosol]
   Genes: WP_093112522.1

2. Acetaldehyde reversible transport
   Acetaldehyde [extracellular space] ⇌ Acetaldehyde [cytosol]
   Genes: none (spontaneous)

3. L alanine reversible transport via proton symport
   L-Alanine [extracellular space] + H+ [extracellular space] ⇌ L-Alanine [cytosol] + H+ [cytosol]
   Genes: WP_093113402.1

4. Alanine-Sodium symporter
   L-Alanine [extracellular space] + Sodium [extracellular space] → L-Alanine [cytosol] + Sodium [cytosol]
   Genes: WP_093113402.1

5. ARGtiDF
   L-Arginine [extracellular space] ⇌ L-Arginine [cytosol]
   Genes: WP_093112722.1

6. Butyrate transport via proton symport, reversible
   Butyrate (n-C4:0) [extracellular space] + H+ [extracellular space] ⇌ Butyrate (n-C4:0) [cytosol] + H+ [cytosol]
   Genes: WP_093112522.1

7. Choline transport via proton symport
   Choline [extracellular space] + H+ [extracellular space] ⇌ Choline [cytosol] + H+ [cytosol]
   Genes: WP_093113226.1

8. CO2 transporter via diffusion
   CO2 [extracellular space] ⇌ CO2 [cytosol]
   Genes: none (spontaneous)

9. Deoxyadenosine transport in via proton symport
   Deoxyadenosine [extracellular space] + H+ [extracellular space] → Deoxyadenosine [cytosol] + H+ [cytosol]
   Genes: WP_093114116.1

10. Deoxycytidine transport in via proton symport
   Deoxycytidine [extracellular space] + H+ [extracellular space] → Deoxycytidine [cytosol] + H+ [cytosol]
   Genes: WP_093114116.1

11. Deoxyuridine transport in via proton symport
   Deoxyuridine [extracellular space] + H+ [extracellular space] → Deoxyuridine [cytosol] + H+ [cytosol]
   Genes: WP_093114116.1

12. L-fucose transport via proton symport
   L-Fucose [extracellular space] + H+ [extracellular space] ⇌ L-Fucose [cytosol] + H+ [cytosol]
   Genes: WP_093111336.1

13. D-glucose transport in via proton symport
   D-Glucose [extracellular space] + H+ [extracellular space] → D-Glucose [cytosol] + H+ [cytosol]
   Genes: WP_093111336.1

14. Glycolate transport via proton symport, reversible
   Glycolate [extracellular space] + H+ [extracellular space] ⇌ Glycolate [cytosol] + H+ [cytosol]

15. Glycine reversible transport via proton symport
   Glycine [extracellular space] + H+ [extracellular space] ⇌ Glycine [cytosol] + H+ [cytosol]
   Genes: WP_093113402.1

16. H2O transport via diffusion
   H2O [extracellular space] ⇌ H2O [cytosol]
   Genes: none (spontaneous)

17. H2St
   Hydrogen sulfide [extracellular space] ⇌ Hydrogen sulfide [cytosol]
   Genes: none (spontaneous)

18. Potassium reversible transport  via proton symport
   H+ [extracellular space] + Potassium [extracellular space] → H+ [cytosol] + Potassium [cytosol]
   Genes: WP_093112828.1 or WP_093113800.1

19. Lactose transport via proton symport
   H+ [extracellular space] + Lactose [extracellular space] ⇌ H+ [cytosol] + Lactose [cytosol]

20. LYStiDF
   L-Lysine [extracellular space] ⇌ L-Lysine [cytosol]
   Genes: WP_093112722.1

21. Sodium proton antiporter  HNA is 11
   Sodium [cytosol] + H+ [extracellular space] → H+ [cytosol] + Sodium [extracellular space]
   Genes: WP_093110957.1 or WP_093111728.1 or WP_093111730.1 or WP_093111732.1 or WP_093111734.1 or WP_093111736.1 or WP_093111738.1 or WP_093111740.1 or WP_093111941.1 or WP_093112542.1 or WP_093112800.1 or WP_093113041.1 or WP_093114520.1

22. Ammonia reversible transport
   Ammonium [extracellular space] ⇌ Ammonium [cytosol]
   Genes: none (spontaneous)

23. NMN permease
   NMN [extracellular space] → NMN [cytosol]
   Genes: WP_093113015.1

24. NO transport (diffusion)
   Nitric oxide [extracellular space] ⇌ Nitric oxide [cytosol]

25. O2 transport  diffusion
   O2 [extracellular space] ⇌ O2 [cytosol]
   Genes: none (spontaneous)

26. Ornithine transport via diffusion
   Ornithine [extracellular space] ⇌ Ornithine [cytosol]
   Genes: WP_093112722.1

27. Phosphate reversible transport via symport
   H+ [extracellular space] + Phosphate [extracellular space] ⇌ H+ [cytosol] + Phosphate [cytosol]
   Genes: WP_093113101.1

28. Thiamine transport in via proton symport
   H+ [extracellular space] + Thiamin [extracellular space] → H+ [cytosol] + Thiamin [cytosol]

29. Uridine transport in via proton symport
   H+ [extracellular space] + Uridine [extracellular space] → H+ [cytosol] + Uridine [cytosol]
   Genes: WP_093114116.1

Genes: WP_093112522.1, WP_093113402.1, WP_093112722.1, WP_093113226.1, WP_093114116.1, WP_093111336.1, WP_093112828.1, WP_093113800.1, WP_093110957.1, WP_093111728.1, WP_093111730.1, WP_093111732.1, WP_093111734.1, WP_093111736.1, WP_093111738.1, WP_093111740.1, WP_093111941.1, WP_093112542.1, WP_093112800.1, WP_093113041.1, WP_093114520.1, WP_093113015.1, WP_093113101.1